A KEGG organism pathway
Organism: Caldicellulosiruptor morganii (Prokaryotes > Bacteria > other Bacillota > Caldicellulosiruptor)
Genes are placed on KEGG's reference pathway by orthology. The organism may not use every step.

Reactions
  L-Glutamate => L-Glutamyl 5-phosphate. ATP + L-Glutamate <=> ADP + L-Glutamyl 5-phosphate (R00239, EC 2.7.2.11). Catalysed by glutamate 5-kinase: proB (OTK00_001492).
  L-Glutamyl 5-phosphate => L-Glutamate 5-semialdehyde. L-Glutamate 5-semialdehyde + Orthophosphate + NADP+ <=> L-Glutamyl 5-phosphate + NADPH + H+ (R03313, EC 1.2.1.41). Catalysed by glutamate-5-semialdehyde dehydrogenase: OTK00_001491.

The pathway described above: Carbapenem biosynthesis - Caldicellulosiruptor morganii
KEGG pathway cmor00332
Class: Metabolism > Biosynthesis of other secondary metabolites
